Organism: Litoreibacter arenae DSM 19593. Proteins placed by automatic annotation (unreviewed entries).

Sub-pathway: phosphatidylethanolamine from CDP-diacylglycerol
Step 2 of 2: phosphatidylserine decarboxylase (EC 4.1.1.65). Genes: psd (thalar_00308, S9QJW9)
  a 1,2-diacyl-sn-glycero-3-phospho-L-serine + H(+) = a 1,2-diacyl-sn-glycero-3-phosphoethanolamine + CO2 [RHEA:20828]

Pathway: phosphatidylethanolamine biosynthesis (phospholipid metabolism) in Litoreibacter arenae DSM 19593.
